MapMan bin: protein > aa activation > pseudouridylate synthase;protein > aa activation
Species: Chlamydomonas reinhardtii
Database: MapMan bin assignment (MapMan 3, JGI v5.5)
Parent bin: protein > aa activation > pseudouridylate synthase;protein

Genes assigned to this bin (1):
- CHLRE_16g691900v5 (uncharacterized protein)
